UDP-alpha-D-glucuronate biosynthesis in Pedobacter roseus

Class: Nucleotide-sugar biosynthesis. Proteins placed by automatic annotation (unreviewed entries).

Sub-pathway: UDP-alpha-D-glucuronate from UDP-alpha-D-glucose
Step 1 of 1: UDP-glucose 6-dehydrogenase (EC 1.1.1.22). Genes: H9L23_00005 (A0A7G9QGS6), H9L23_12560 (A0A7G9QNC5)
  UDP-alpha-D-glucose + 2 NAD(+) + H2O = UDP-alpha-D-glucuronate + 2 NADH + 3 H(+) [RHEA:23596]
